A KEGG organism pathway
Organism: Kwoniella shandongensis (Eukaryotes > Fungi > Basidiomycetes > Tremellomycetes)
The steps and any description are KEGG's general ones. This genome's genes are matched to them by orthology.
Only part of this genome's gene assignments is listed here.

Reactions:
- GTP => Formamidopyrimidine nucleoside triphosphate. GTP + H2O <=> Formamidopyrimidine nucleoside triphosphate (R00428, EC 3.5.4.16). Catalysed by GTP cyclohydrolase IA: CI109_100546 (43588831).
- Formamidopyrimidine nucleoside triphosphate => 2,5-Diaminopyrimidine nucleoside triphosphate. Formamidopyrimidine nucleoside triphosphate + H2O <=> 2,5-Diaminopyrimidine nucleoside triphosphate + Formate (R05046, EC 3.5.4.16). Catalysed by GTP cyclohydrolase IA: CI109_100546.
- 2,5-Diaminopyrimidine nucleoside triphosphate <=> 2,5-Diamino-6-(5'-triphosphoryl-3',4'-trihydroxy-2'-oxopentyl)-amino-4-oxopyrimidine (R05048, EC 3.5.4.16). Catalysed by GTP cyclohydrolase IA: CI109_100546.
- 2,5-Diamino-6-(5'-triphosphoryl-3',4'-trihydroxy-2'-oxopentyl)-amino-4-oxopyrimidine => 7,8-Dihydroneopterin 3'-triphosphate. 7,8-Dihydroneopterin 3'-triphosphate + H2O <=> 2,5-Diamino-6-(5'-triphosphoryl-3',4'-trihydroxy-2'-oxopentyl)-amino-4-oxopyrimidine (R04639, EC 3.5.4.16). Catalysed by GTP cyclohydrolase IA: CI109_100546.
- Dihydropteroate => Dihydrofolate. ATP + Dihydropteroate + L-Glutamate <=> ADP + Orthophosphate + Dihydrofolate (R02237, EC 6.3.2.17). Catalysed by folylpolyglutamate synthase: CI109_102389 (43588589).
- GTP => 2,5-Diamino-6-(5-phospho-D-ribosylamino)pyrimidin-4(3H)-one. GTP + 4 H2O <=> Formate + 2,5-Diamino-6-(5-phospho-D-ribosylamino)pyrimidin-4(3H)-one + 2 Orthophosphate (R00425, EC 3.5.4.25). Catalysed by GTP cyclohydrolase II: CI109_101067 (43586836).
- Tetrahydrofolate <=> THF-L-glutamate. ATP + Tetrahydrofolate + L-Glutamate <=> ADP + Orthophosphate + THF-L-glutamate (R00942, EC 6.3.2.17). Catalysed by folylpolyglutamate synthase: CI109_102389.
- 4-Amino-4-deoxychorismate => 4-Aminobenzoate. 4-Amino-4-deoxychorismate <=> 4-Aminobenzoate + Pyruvate (R05553, EC 4.1.3.38). Catalysed by 4-amino-4-deoxychorismate lyase: CI109_103781 (43585823).
- THF-polyglutamate <=> THF-polyglutamate. ATP + THF-polyglutamate(n) + L-Glutamate <=> ADP + Orthophosphate + THF-polyglutamate(n+1) (R04241, EC 6.3.2.17). Catalysed by folylpolyglutamate synthase: CI109_102389.

Name of this pathway: Folate biosynthesis - Kwoniella shandongensis
KEGG pathway ksn00790
Class: Metabolism > Metabolism of cofactors and vitamins
